Histidine metabolism in Clostridium caminithermale DSM 15212
Subsystem of EMBL GEMs Clostridium caminithermale DSM 15212, a genome-scale metabolic model of Clostridium caminithermale DSM 15212. It holds 12 reactions and 15 genes.
The model file names no subsystems; reactions are grouped by the subsystem or pathway that their identifiers have in BiGG, VMH, KEGG or MetaCyc, so a group may be only a fragment of its pathway.

reaction | equation | compartment | EC | gene rule | PMID
PRMICI: 1-(5-phosphoribosyl)-5-[(5-phosphoribosylamino)methylideneamino)imidazole-4-carboxamide isomerase | 1-(5-Phosphoribosyl)-5-[(5-phosphoribosylamino)methylideneamino]imidazole-4-carboxamide <-> 5-[(5-phospho-1-deoxyribulos-1-ylamino)methylideneamino]-1-(5-phosphoribosyl)imidazole-4-carboxamide | cytosol | 5.3.1.16 | WP_073146645.1 | -
IG3PS: Imidazole-glycerol-3-phosphate synthase | L-Glutamine + 5-[(5-phospho-1-deoxyribulos-1-ylamino)methylideneamino]-1-(5-phosphoribosyl)imidazole-4-carboxamide -> 5-Amino-1-(5-Phospho-D-ribosyl)imidazole-4-carboxamide + D-erythro-1-(Imidazol-4-yl)glycerol 3-phosphate + L-Glutamate + H+ | cytosol | 4.1.3.- | WP_073146644.1 and WP_073146646.1 | -
IGPDH: Imidazoleglycerol-phosphate dehydratase | D-erythro-1-(Imidazol-4-yl)glycerol 3-phosphate -> H2O + 3-(Imidazol-4-yl)-2-oxopropyl phosphate | cytosol | 4.2.1.19 | WP_073146665.1 | -
HSTPT: Histidinol-phosphate transaminase | L-Glutamate + 3-(Imidazol-4-yl)-2-oxopropyl phosphate -> 2-Oxoglutarate + L-Histidinol phosphate | cytosol | 2.6.1.9 | WP_073146643.1 | -
HISTP: Histidinol-phosphatase | H2O + L-Histidinol phosphate -> L-Histidinol + Phosphate | cytosol | 3.1.3.15 | WP_073146787.1 or WP_084111581.1 | -
HISTD: Histidinol dehydrogenase | H2O + L-Histidinol + 2 NAD+ -> 3 H+ + L-Histidine + 2 NADH | cytosol | 1.1.1.23 | WP_073146642.1 | -
HISDr: Histidase r | L-Histidine -> Ammonium + Urocanate | cytosol | 4.3.1.3 | WP_073150949.1 | -
URCN: Urocanase | H2O + Urocanate -> 4-Imidazolone-5-propanoate | cytosol | 4.2.1.49 | WP_073152884.1 | -
IZPN: Imidazolonepropionase | H2O + 4-Imidazolone-5-propanoate -> H+ + N-Formimidoyl-L-glutamate | cytosol | 3.5.2.7 | WP_073151429.1 or WP_073152880.1 | -
PRPPS: Phosphoribosylpyrophosphate synthetase | ATP + Alpha-D-Ribose 5-phosphate <-> AMP + H+ + 5-Phospho-alpha-D-ribose 1-diphosphate | cytosol | 2.7.6.1 | WP_073150889.1 | -
ATPPRT: ATP phosphoribosyltransferase | ATP + 5-Phospho-alpha-D-ribose 1-diphosphate -> Diphosphate + 1-(5-Phosphoribosyl)-ATP | cytosol | 2.4.2.17 | WP_073146641.1 | -
PRATPP: Phosphoribosyl-ATP pyrophosphatase | H2O + 1-(5-Phosphoribosyl)-ATP -> H+ + Diphosphate + 1-(5-Phosphoribosyl)-AMP | cytosol | 3.6.1.31 | WP_073146647.1 | -